A KEGG organism pathway
Organism: Kyrpidia spormannii (Prokaryotes > Bacteria > Bacilli > Kyrpidia)
Projected from a reference pathway through KEGG orthologs, so not all of it need apply to this organism.

Reaction sequence 1 (genes listed for only part of it):
1) Palmitoyl-CoA => trans-Hexadec-2-enoyl-CoA. Palmitoyl-CoA + FAD <=> trans-Hexadec-2-enoyl-CoA + FADH2 (R01279, EC 1.3.8.7). Catalysed by acyl-CoA dehydrogenase: CVV65_06275, CVV65_07825, CVV65_07830, CVV65_09805, CVV65_11585, CVV65_12255.
2) trans-Hexadec-2-enoyl-CoA <=> (S)-3-Hydroxyhexadecanoyl-CoA. Reaction R04738. No gene is listed for this step.
3) (S)-3-Hydroxyhexadecanoyl-CoA <=> 3-Oxopalmitoyl-CoA. (S)-3-Hydroxyhexadecanoyl-CoA + NAD+ <=> 3-Oxopalmitoyl-CoA + NADH + H+ (R04737, EC 1.1.1.35). Catalysed by 3-hydroxyacyl-CoA dehydrogenase: CVV65_10860.
4) 3-Oxopalmitoyl-CoA <=> Tetradecanoyl-CoA + Acetyl-CoA. Tetradecanoyl-CoA + Acetyl-CoA <=> CoA + 3-Oxopalmitoyl-CoA (R03991, EC 2.3.1.16). Catalysed by acetyl-CoA acyltransferase: CVV65_04125, CVV65_10855.
5) Tetradecanoyl-CoA => trans-Tetradec-2-enoyl-CoA. Tetradecanoyl-CoA + FAD <=> trans-Tetradec-2-enoyl-CoA + FADH2 (R03990, EC 1.3.8.7). Catalysed by acyl-CoA dehydrogenase: CVV65_06275, CVV65_07825, CVV65_07830, CVV65_09805, CVV65_11585, CVV65_12255.
6) trans-Tetradec-2-enoyl-CoA <=> (S)-3-Hydroxytetradecanoyl-CoA. Reaction R04740. No gene is listed for this step.
7) (S)-3-Hydroxytetradecanoyl-CoA <=> 3-Oxotetradecanoyl-CoA. (S)-3-Hydroxytetradecanoyl-CoA + NAD+ <=> 3-Oxotetradecanoyl-CoA + NADH (R04739, EC 1.1.1.35). Catalysed by 3-hydroxyacyl-CoA dehydrogenase: CVV65_10860.
8) 3-Oxotetradecanoyl-CoA <=> Lauroyl-CoA + Acetyl-CoA. Lauroyl-CoA + Acetyl-CoA <=> CoA + 3-Oxotetradecanoyl-CoA (R03858, EC 2.3.1.16). Catalysed by acetyl-CoA acyltransferase: CVV65_04125, CVV65_10855.
9) Lauroyl-CoA => 2-trans-Dodecenoyl-CoA. Lauroyl-CoA + FAD <=> 2-trans-Dodecenoyl-CoA + FADH2 (R03857, EC 1.3.8.7). Catalysed by acyl-CoA dehydrogenase: CVV65_06275, CVV65_07825, CVV65_07830, CVV65_09805, CVV65_11585, CVV65_12255.
10) 2-trans-Dodecenoyl-CoA <=> (S)-3-Hydroxydodecanoyl-CoA. Reaction R04170. No gene is listed for this step.
11) (S)-3-Hydroxydodecanoyl-CoA <=> 3-Oxododecanoyl-CoA. (S)-3-Hydroxydodecanoyl-CoA + NAD+ <=> 3-Oxododecanoyl-CoA + NADH + H+ (R04741, EC 1.1.1.35). Catalysed by 3-hydroxyacyl-CoA dehydrogenase: CVV65_10860.
12) 3-Oxododecanoyl-CoA <=> Decanoyl-CoA + Acetyl-CoA. Decanoyl-CoA + Acetyl-CoA <=> CoA + 3-Oxododecanoyl-CoA (R04742, EC 2.3.1.16). Catalysed by acetyl-CoA acyltransferase: CVV65_04125, CVV65_10855.
13) Decanoyl-CoA => trans-Dec-2-enoyl-CoA. Decanoyl-CoA + FAD <=> trans-Dec-2-enoyl-CoA + FADH2 (R04754, EC 1.3.8.7). Catalysed by acyl-CoA dehydrogenase: CVV65_06275, CVV65_07825, CVV65_07830, CVV65_09805, CVV65_11585, CVV65_12255.
14) trans-Dec-2-enoyl-CoA <=> (S)-Hydroxydecanoyl-CoA. Reaction R04744. No gene is listed for this step.
15) (S)-Hydroxydecanoyl-CoA <=> 3-Oxodecanoyl-CoA. (S)-Hydroxydecanoyl-CoA + NAD+ <=> 3-Oxodecanoyl-CoA + NADH + H+ (R04743, EC 1.1.1.35). Catalysed by 3-hydroxyacyl-CoA dehydrogenase: CVV65_10860.
16) 3-Oxodecanoyl-CoA <=> Octanoyl-CoA + Acetyl-CoA. Octanoyl-CoA + Acetyl-CoA <=> CoA + 3-Oxodecanoyl-CoA (R03778, EC 2.3.1.16). Catalysed by acetyl-CoA acyltransferase: CVV65_04125, CVV65_10855.
17) Octanoyl-CoA => trans-Oct-2-enoyl-CoA. Octanoyl-CoA + FAD <=> trans-Oct-2-enoyl-CoA + FADH2 (R03777, EC 1.3.8.7). Catalysed by acyl-CoA dehydrogenase: CVV65_06275, CVV65_07825, CVV65_07830, CVV65_09805, CVV65_11585, CVV65_12255.
18) trans-Oct-2-enoyl-CoA <=> (S)-3-Hydroxyoctanoyl-CoA. Reaction R04746. No gene is listed for this step.
19) (S)-3-Hydroxyoctanoyl-CoA <=> 3-Oxooctanoyl-CoA. (S)-3-Hydroxyoctanoyl-CoA + NAD+ <=> 3-Oxooctanoyl-CoA + NADH + H+ (R04745, EC 1.1.1.35). Catalysed by 3-hydroxyacyl-CoA dehydrogenase: CVV65_10860.
20) 3-Oxooctanoyl-CoA <=> Hexanoyl-CoA + Acetyl-CoA. Hexanoyl-CoA + Acetyl-CoA <=> CoA + 3-Oxooctanoyl-CoA (R04747, EC 2.3.1.16). Catalysed by acetyl-CoA acyltransferase: CVV65_04125, CVV65_10855.
21) Hexanoyl-CoA => trans-Hex-2-enoyl-CoA. Hexanoyl-CoA + FAD <=> trans-Hex-2-enoyl-CoA + FADH2 (R04751, EC 1.3.8.1, 1.3.8.7). Catalysed by butyryl-CoA dehydrogenase: CVV65_16210; acyl-CoA dehydrogenase: CVV65_06275, CVV65_07825, CVV65_07830, CVV65_09805, CVV65_11585, CVV65_12255.
22) trans-Hex-2-enoyl-CoA <=> (S)-Hydroxyhexanoyl-CoA. Reaction R04749. No gene is listed for this step.
23) (S)-Hydroxyhexanoyl-CoA <=> 3-Oxohexanoyl-CoA. (S)-Hydroxyhexanoyl-CoA + NAD+ <=> 3-Oxohexanoyl-CoA + NADH + H+ (R04748, EC 1.1.1.35). Catalysed by 3-hydroxyacyl-CoA dehydrogenase: CVV65_10860.
24) 3-Oxohexanoyl-CoA <=> Butanoyl-CoA + Acetyl-CoA. Acetyl-CoA + Butanoyl-CoA <=> CoA + 3-Oxohexanoyl-CoA (R01177, EC 2.3.1.16, 2.3.1.9). Catalysed by acetyl-CoA C-acetyltransferase: CVV65_16015, CVV65_16225; acetyl-CoA acyltransferase: CVV65_04125, CVV65_10855.
25) Butanoyl-CoA => Crotonoyl-CoA. Butanoyl-CoA + FAD <=> FADH2 + Crotonoyl-CoA (R01175, EC 1.3.8.1, 1.3.8.7). Catalysed by butyryl-CoA dehydrogenase: CVV65_16210; acyl-CoA dehydrogenase: CVV65_06275, CVV65_07825, CVV65_07830, CVV65_09805, CVV65_11585, CVV65_12255.
26) Crotonoyl-CoA <=> (S)-3-Hydroxybutanoyl-CoA. Reaction R03026. No gene is listed for this step.
27) (S)-3-Hydroxybutanoyl-CoA <=> Acetoacetyl-CoA. (S)-3-Hydroxybutanoyl-CoA + NAD+ <=> Acetoacetyl-CoA + NADH + H+ (R01975, EC 1.1.1.35). Catalysed by 3-hydroxyacyl-CoA dehydrogenase: CVV65_10860.
28) Acetoacetyl-CoA <=> Acetyl-CoA. 2 Acetyl-CoA <=> CoA + Acetoacetyl-CoA (R00238, EC 2.3.1.16, 2.3.1.9). Catalysed by acetyl-CoA C-acetyltransferase: CVV65_16015, CVV65_16225; acetyl-CoA acyltransferase: CVV65_04125, CVV65_10855.

Further reactions:
Hexadecanoic acid <=> Palmitoyl-CoA. ATP + Hexadecanoic acid + CoA <=> AMP + Palmitoyl-CoA + Diphosphate (R01280, EC 6.2.1.3). Catalysed by long-chain-fatty-acid---CoA ligase: CVV65_02655, CVV65_10270, CVV65_11590, CVV65_11955.
Primary alcohol <=> Aldehyde. Primary alcohol + NAD+ <=> Aldehyde + NADH + H+ (R00623, EC 1.1.1.1). Catalysed by alcohol dehydrogenase, propanol-preferring: CVV65_06135.
Aldehyde <=> Fatty acid. Aldehyde + NAD+ + H2O <=> Fatty acid + NADH + H+ (R00631, EC 1.2.1.3). Catalysed by aldehyde dehydrogenase (NAD+): CVV65_10965.

The pathway described above: Fatty acid degradation - Kyrpidia spormannii
KEGG pathway kyr00071
Class: Metabolism > Lipid metabolism

Modules complete in this genome:
beta-Oxidation, acyl-CoA synthesis (M00086)
